cellulose biosynthesis

Organism: Brachypodium distachyon
Source: BrachyCyc Gramene table (computationally predicted pathway/genome database)
The source copy stores no step order; order and directions below are inferred from shared metabolites.

Identifier: PWY-1001
Pathway class: Primary Cell Wall; Polysaccharide Biosynthesis; Secondary Cell Wall
Evidence in the reference record: experimental

Summary (from the reference record of this pathway):
Cellulose is present universally in the cell walls of plants. It accounts for about 20% (by weight) of the primary cell walls and about 50% of the secondary cell walls. The primary structure of cellulose is a linear array of D-glucose joined by beta (1,4) glycosyl linkage. The biosynthesis of cellulose is catalyzed by the cellulose synthase enzyme complex which is visualized as rosettes located in the plasma membrane. It is proposed that each rosette is composed of six subunits, and each rosette subunit in turn is composed of 6 cellulose synthases. Each individual cellulose synthase catalyzes the formation of one glucan chain which then associates with neighbor chains of the same rosette to form cellulose microfibrils [PMID 12514238]. In Arabidopsis, at least six cellulose synthase genes were shown to be required in cellulose synthesis. CesA1, CesA3, and CesA6 are involved in cellulose biosynthesis in the primary walls. CesA4, CesA7, and CesA8 are involved in cellulose synthesis in the secondary walls. Mutant and mutant complementation analysis indicate that these isoforms of cellulose synthase are not functionally redundant. UDP-glucose channeled from sucrose degradation is the substrate for cellulose synthesis. It was hypothesized that cellulose synthesis needs a primer. Recent work in cotton has shown that sitosterol-beta-glucose can serve as a primer. UDP-glucose can be used to form sterol cellodextrins from sitosterol-beta-glucose, presumably catalyzed by a cellulose synthase [PMID 11778054]. In addition to cellulose synthase, endo-1,4-beta-glucanase is also required in cellulose biosynthesis. It is possibly involved in trimming off defective glucans from the growing microfibrils, or cleaving off the sitosterol-beta-glucose primer from the growing glucan chains [PMID 11351091].

Reactions in order:
1. UDP-α-D-glucose + cellulose => cellulose + UDP (EC 2.4.1.12; CELLULOSE-SYNTHASE-UDP-FORMING-RXN)
   enzyme: ORF, encoded by BRADI5G10130, BRADI3G56440, BRADI1G25130, BRADI3G22345, BRADI1G50170, BRADI1G25117, BRADI3G45515, BRADI4G33080, BRADI3G16307, BRADI1G25107, BRADI4G33090, BRADI1G36740, BRADI1G29060, BRADI3G34490, BRADI2G03380, BRADI4G05027
   enzyme: cellulose synthase activity, encoded by BRADI3G06740, BRADI3G25658, BRADI2G46510
   enzyme: protein binding, encoded by BRADI1G02510, BRADI3G28350, BRADI1G04597, BRADI4G30540, BRADI2G49912, BRADI1G53207, BRADI2G34240, BRADI1G54250
   enzyme: cyclin-dependent protein kinase inhibitor activity, encoded by BRADI1G45985
2. cellulose + H2O => 2 cellodextrin (EC 3.2.1.4; RXN-2043)
   enzyme: unnamed (annotated "coenzyme A metabolic process"), encoded by BRADI2G60441
   enzyme: hydrolase activity, hydrolyzing O-glycosyl compounds, encoded by BRADI3G57190, BRADI2G22224, BRADI2G60557, BRADI2G60542, BRADI2G60490, BRADI1G35220, BRADI1G44430, BRADI3G36210, BRADI2G22222, BRADI1G15295, BRADI4G35970, BRADI5G11310, BRADI3G59810, BRADI3G34787, BRADI2G43056, BRADI4G36240, BRADI2G27140, BRADI2G38357, BRADI2G60497, BRADI1G63560, BRADI1G09460, BRADI2G11870, BRADI2G22226, BRADI4G29640, BRADI2G60536, BRADI3G04080, BRADI1G44110, BRADI5G14580
   enzyme: carbohydrate binding, encoded by BRADI2G07150, BRADI5G26010, BRADI2G32270

Genes (60): BRADI5G10130, BRADI3G06740, BRADI3G56440, BRADI1G02510, BRADI1G25130, BRADI3G22345, BRADI1G50170, BRADI1G25117, BRADI3G28350, BRADI3G45515, BRADI4G33080, BRADI3G25658, BRADI3G16307, BRADI2G46510, BRADI1G04597, BRADI4G30540, BRADI2G49912, BRADI1G25107, BRADI1G53207, BRADI4G33090, BRADI1G36740, BRADI2G34240, BRADI1G45985, BRADI1G29060, BRADI3G34490, BRADI2G03380, BRADI4G05027, BRADI1G54250, BRADI2G60441, BRADI3G57190, BRADI2G07150, BRADI2G22224, BRADI2G60557, BRADI2G60542, BRADI5G26010, BRADI2G60490, BRADI1G35220, BRADI1G44430, BRADI3G36210, BRADI2G22222, BRADI1G15295, BRADI4G35970, BRADI5G11310, BRADI3G59810, BRADI3G34787, BRADI2G43056, BRADI4G36240, BRADI2G27140, BRADI2G38357, BRADI2G60497, BRADI1G63560, BRADI1G09460, BRADI2G11870, BRADI2G22226, BRADI4G29640, BRADI2G60536, BRADI3G04080, BRADI1G44110, BRADI2G32270, BRADI5G14580
